Secondary metabolism > terpenoids > carotenoid biosynthesis
Solanum lycopersicum, MapMan bin assignment (MapMan store resource 539)

Identifier: 9.1.6
Parent bin: Secondary metabolism > terpenoids
Child terms with annotated genes: Secondary metabolism > terpenoids > carotenoid biosynthesis > carotenes (11); Secondary metabolism > terpenoids > carotenoid biosynthesis > xanthophylls (11); Secondary metabolism > terpenoids > carotenoid biosynthesis > apocarotenoids (6)

Secondary metabolism > terpenoids > carotenoid biosynthesis > carotenes (11):
- Z-ISO (15-cis-zeta-carotene isomerase)
- Psy1 (phytoene synthase 1, chloroplastic)
- CRTISO (prolycopene isomerase, chloroplastic)
- CrtL-e-1 (lycopene epsilon-cyclase)
- LOC101267734 (phytoene synthase 3)
- pds (phytoene desaturase)
- LOC101267662 (lycopene beta cyclase, chloroplastic)
- NSY (lycopene beta-cyclase, chromoplastic)
- LCY1 (lycopene beta-cyclase)
- PSY2 (phytoene synthase 2, chloroplastic)
- zds (zeta-carotene desaturase)

Secondary metabolism > terpenoids > carotenoid biosynthesis > xanthophylls (11):
- CYP97C11 (cytochrome P450-type monooxygenase 97C11)
- LOC101257339 (protein ABA DEFICIENT 4, chloroplastic-like)
- NXD1 (Protein NEOXANTHIN-DEFICIENT 1)
- CYP97A29 (cytochrome P450-type monooxygenase 97A29)
- LOC101257962 (cytochrome P450 97B2, chloroplastic)
- CrtR-b1 (beta-carotene hydroxylase)
- LOC101257039 (protein ABA DEFICIENT 4, chloroplastic-like)
- CrtR-b2 (beta-carotene hydroxylase)
- LOC101268051 (protein ABA DEFICIENT 4, chloroplastic)
- ZEP (zeaxanthin epoxidase, chloroplastic)
- VDE (violaxanthin de-epoxidase)

Secondary metabolism > terpenoids > carotenoid biosynthesis > apocarotenoids (6):
- CCD1A (carotenoid cleavage dioxygenase 1A)
- CCD1B (carotenoid cleavage dioxygenase 1B)
- LOC101250535 (probable carotenoid cleavage dioxygenase 4, chloroplastic)
- LOC101250828 (probable carotenoid cleavage dioxygenase 4, chloroplastic)
- Solyc08g066720
- Solyc11g071227
